Glyma.02G141000 targets
Glycine max, PlantRegMap

Method: promoter scan with the factor's binding motif, no further support

Genes with the motif in their promoter (781):
Glyma.09G062100, Glyma.04G147200, Glyma.13G172500, Glyma.19G100700, Glyma.18G267500, Glyma.16G004500, Glyma.16G007900, Glyma.01G214400, Glyma.03G021200, Glyma.02G130400, Glyma.19G008300, Glyma.08G224900, Glyma.02G275000, Glyma.16G054100, Glyma.11G109500, Glyma.13G340500, Glyma.08G202800, Glyma.01G076700, Glyma.12G082000, Glyma.11G028500, Glyma.15G261400, Glyma.10G269800, Glyma.07G213500, Glyma.13G028100, Glyma.08G049100,
Glyma.14G077800, Glyma.08G136200, Glyma.05G167000, Glyma.05G148700, Glyma.02G076900, Glyma.05G085000, Glyma.06G161100, Glyma.09G212000, Glyma.03G165100, Glyma.08G264700, Glyma.06G160100, Glyma.03G079500, Glyma.08G088600, Glyma.16G060700, Glyma.15G053600, Glyma.11G017600, Glyma.10G281700, Glyma.14G095300, Glyma.10G209400, Glyma.19G073600, Glyma.11G043900, Glyma.15G095000, Glyma.12G102400, Glyma.11G036400, Glyma.08G301600,
Glyma.07G189400, Glyma.14G063400, Glyma.13G264300, Glyma.09G252300, Glyma.19G053700, Glyma.11G159700, Glyma.20G223200, Glyma.06G166700, Glyma.13G049100, Glyma.15G230900, Glyma.14G104300, Glyma.03G016400, Glyma.08G352100, Glyma.20G155000, Glyma.02G210300, Glyma.04G054100, Glyma.03G003200, Glyma.16G149200, Glyma.18G188500, Glyma.10G109700, Glyma.20G022800, Glyma.13G095400, Glyma.06G022700, Glyma.18G109900, Glyma.14G167100,
Glyma.20G249100, Glyma.13G102200, Glyma.03G008700, Glyma.05G169000, Glyma.07G264500, Glyma.05G007800, Glyma.11G142800, Glyma.07G079900, Glyma.15G227400, Glyma.10G128100, Glyma.08G364400, Glyma.06G122800, Glyma.08G002000, Glyma.05G087600, Glyma.18G090700, Glyma.19G150700, Glyma.16G212600, Glyma.16G064700, Glyma.06G036000, Glyma.13G297900, Glyma.12G159700, Glyma.09G073300, Glyma.01G188200, Glyma.11G216900, Glyma.04G121100,
Glyma.01G139100, Glyma.11G112300, Glyma.19G118700, Glyma.04G199600, Glyma.07G170200, Glyma.14G126100, Glyma.U026900, Glyma.07G262300, Glyma.20G147800, Glyma.20G231500, Glyma.16G144400, Glyma.10G107700, Glyma.09G182300, Glyma.08G119000, Glyma.12G175800, Glyma.03G168000, Glyma.09G249600, Glyma.05G178700, Glyma.05G168200, Glyma.05G226500, Glyma.18G001400, Glyma.18G002000, Glyma.07G157600, Glyma.09G129600, Glyma.19G231400,
Glyma.08G070900, Glyma.06G288200, Glyma.07G000900, Glyma.19G229400, Glyma.20G078300, Glyma.06G005500, Glyma.02G134000, Glyma.14G004700, Glyma.12G072200, Glyma.05G129300, Glyma.07G042000, Glyma.01G236200, Glyma.18G270600, Glyma.12G105700, Glyma.19G076700, Glyma.03G150600, Glyma.10G030100, Glyma.13G067300, Glyma.06G141600, Glyma.13G206900, Glyma.17G252300, Glyma.01G244000, Glyma.12G020400, Glyma.18G204600, Glyma.09G165700,
Glyma.03G149900, Glyma.13G092400, Glyma.06G008200, Glyma.10G030200, Glyma.18G056700, Glyma.05G144900, Glyma.01G180900, Glyma.06G215000, Glyma.17G168400, Glyma.01G129000, Glyma.02G184300, Glyma.07G225200, Glyma.16G027000, Glyma.12G076500, Glyma.01G059100, Glyma.U039900, Glyma.13G057400, Glyma.09G077500, Glyma.19G203800, Glyma.16G092800, Glyma.06G076500, Glyma.16G177900, Glyma.20G088400, Glyma.07G037100, Glyma.06G309700,
Glyma.18G130300, Glyma.03G032300, Glyma.20G196900, Glyma.05G014500, Glyma.08G126600, Glyma.01G114900, Glyma.16G212100, Glyma.02G155300, Glyma.06G309900, Glyma.01G030900, Glyma.13G203800, Glyma.03G203400, Glyma.04G074500, Glyma.17G250100, Glyma.06G082700, Glyma.16G019000, Glyma.14G052700, Glyma.09G280700, Glyma.15G220000, Glyma.19G198000, Glyma.11G172100, Glyma.09G107900, Glyma.07G174900, Glyma.06G188900, Glyma.18G048200,
Glyma.17G038500, Glyma.20G236700, Glyma.06G061500, Glyma.13G132600, Glyma.18G047000, Glyma.07G094900, Glyma.16G017900, Glyma.19G194600, Glyma.19G164300, Glyma.14G000800, Glyma.13G226300, Glyma.20G154300, Glyma.01G200200, Glyma.02G288300, Glyma.08G301500, Glyma.03G063400, Glyma.01G183200, Glyma.13G197900, Glyma.10G264400, Glyma.02G103800, Glyma.12G210400, Glyma.08G230400, Glyma.04G131600, Glyma.07G093000, Glyma.19G238700,
Glyma.12G113900, Glyma.14G138300, Glyma.10G041000, Glyma.15G104800, Glyma.03G028000, Glyma.08G014800, Glyma.20G033100, Glyma.08G177500, Glyma.11G088900, Glyma.19G140600, Glyma.06G200400, Glyma.15G224800, Glyma.12G171100, Glyma.03G257100, Glyma.15G177900, Glyma.20G120700, Glyma.06G309800, Glyma.06G013700, Glyma.04G198700, Glyma.06G103400, Glyma.04G160800, Glyma.17G206100, Glyma.02G230500, Glyma.09G013200, Glyma.16G093900,
Glyma.05G134800, Glyma.13G223100, Glyma.09G260600, Glyma.07G076200, Glyma.06G149700, Glyma.06G209700, Glyma.04G021900, Glyma.07G017600, Glyma.13G117900, Glyma.17G066800, Glyma.10G169300, Glyma.08G005900, Glyma.16G037900, Glyma.14G074800, Glyma.06G300600, Glyma.12G075200, Glyma.02G252300, Glyma.02G194900, Glyma.11G173600, Glyma.01G007600, Glyma.07G249500, Glyma.02G016600, Glyma.16G143700, Glyma.06G131000, Glyma.14G165500,
Glyma.03G162000, Glyma.06G217300, Glyma.06G043200, Glyma.10G096100, Glyma.01G175300, Glyma.17G144600, Glyma.09G239600, Glyma.10G297500, Glyma.19G263100, Glyma.06G289200, Glyma.03G251300, Glyma.08G228200, Glyma.11G035200, Glyma.09G143600, Glyma.06G019500, Glyma.10G047700, Glyma.07G178700, Glyma.20G159600, Glyma.19G216400, Glyma.19G150600, Glyma.14G074900, Glyma.04G166800, Glyma.17G057700, Glyma.06G274900, Glyma.17G124900,
Glyma.U024400, Glyma.05G120100, Glyma.15G052600, Glyma.09G201100, Glyma.04G101400, Glyma.09G194500, Glyma.08G198600, Glyma.07G127500, Glyma.19G117800, Glyma.08G100000, Glyma.15G045400, Glyma.20G143000, Glyma.02G057400, Glyma.15G087900, Glyma.19G136100, Glyma.02G019500, Glyma.14G152300, Glyma.07G127600, Glyma.13G263100, Glyma.05G033500, Glyma.15G202200, Glyma.07G256100, Glyma.01G036300, Glyma.19G158700, Glyma.07G062000,
Glyma.08G066300, Glyma.15G165200, Glyma.12G111600, Glyma.13G138600, Glyma.10G231100, Glyma.09G096600, Glyma.07G221800, Glyma.01G228700, Glyma.11G011500, Glyma.05G014900, Glyma.19G151600, Glyma.20G062500, Glyma.09G069900, Glyma.01G006700, Glyma.02G280100, Glyma.01G001000, Glyma.13G272400, Glyma.07G260500, Glyma.20G162900, Glyma.09G063400, Glyma.11G002700, Glyma.07G260400, Glyma.10G128000, Glyma.07G224900, Glyma.10G017200,
Glyma.18G277700, Glyma.05G051500, Glyma.06G228600, Glyma.07G255300, Glyma.10G174600, Glyma.18G041900, Glyma.09G179800, Glyma.08G090000, Glyma.03G219200, Glyma.08G326400, Glyma.15G009100, Glyma.14G208400, Glyma.12G004100, Glyma.13G139800, Glyma.06G074100, Glyma.11G093100, Glyma.06G266400, Glyma.02G295100, Glyma.10G048600, Glyma.12G012900, Glyma.10G084400, Glyma.11G148900, Glyma.02G165600, Glyma.07G177600, Glyma.03G007400,
Glyma.11G067500, Glyma.13G296900, Glyma.18G180600, Glyma.11G043500, Glyma.02G231900, Glyma.15G247900, Glyma.05G125200, Glyma.03G172600, Glyma.02G301800, Glyma.18G281700, Glyma.03G053600, Glyma.14G101100, Glyma.06G014000, Glyma.03G003300, Glyma.09G197500, Glyma.06G117400, Glyma.19G088400, Glyma.01G065300, Glyma.02G177800, Glyma.18G254300, Glyma.06G258500, Glyma.18G138600, Glyma.10G172600, Glyma.13G118000, Glyma.06G298400,
Glyma.03G065100, Glyma.02G299700, Glyma.04G185700, Glyma.01G150200, Glyma.07G098100, Glyma.08G081800, Glyma.04G014100, Glyma.06G307600, Glyma.20G014900, Glyma.20G021900, Glyma.19G053500, Glyma.05G051400, Glyma.18G257900, Glyma.07G011900, Glyma.16G167800, Glyma.05G042200, Glyma.05G094600, Glyma.09G209500, Glyma.01G084200, Glyma.16G034700, Glyma.04G231900, Glyma.08G313800, Glyma.12G146000, Glyma.06G127300, Glyma.16G037400,
Glyma.16G200000, Glyma.05G139500, Glyma.U025500, Glyma.05G206300, Glyma.07G083400, Glyma.02G092500, Glyma.08G234400, Glyma.20G103500, Glyma.20G116400, Glyma.17G103500, Glyma.10G122800, Glyma.17G196000, Glyma.18G217000, Glyma.09G040800, Glyma.17G123400, Glyma.12G026500, Glyma.14G204400, Glyma.01G206700, Glyma.06G103100, Glyma.10G252700, Glyma.07G269900, Glyma.15G031600, Glyma.10G098400, Glyma.11G074000, Glyma.12G008200,
Glyma.13G180700, Glyma.09G018300, Glyma.20G082900, Glyma.17G174700, Glyma.05G184600, Glyma.18G212000, Glyma.12G130200, Glyma.18G173100, Glyma.10G060700, Glyma.08G025100, Glyma.12G055900, Glyma.09G075200, Glyma.03G042500, Glyma.18G280300, Glyma.05G208100, Glyma.13G291700, Glyma.04G040800, Glyma.19G090200, Glyma.01G141100, Glyma.15G176100, Glyma.01G217500, Glyma.16G033700, Glyma.05G021900, Glyma.07G218700, Glyma.02G117300,
Glyma.06G261100, Glyma.06G300700, Glyma.07G074900, Glyma.17G118400, Glyma.13G049500, Glyma.09G250900, Glyma.04G234700, Glyma.09G132600, Glyma.09G126700, Glyma.14G181000, Glyma.07G143900, Glyma.07G141300, Glyma.08G084000, Glyma.08G321600, Glyma.19G169200, Glyma.01G213400, Glyma.20G028200, Glyma.04G050400, Glyma.04G067600, Glyma.09G082400, Glyma.16G177500, Glyma.06G200300, Glyma.10G061300, Glyma.14G053200, Glyma.16G019100,
Glyma.03G232400, Glyma.18G254800, Glyma.12G066600, Glyma.08G352300, Glyma.19G080500, Glyma.03G150700, Glyma.07G233900, Glyma.15G024600, Glyma.11G153100, Glyma.10G045400, Glyma.06G159300, Glyma.13G043000, Glyma.05G021300, Glyma.08G132100, Glyma.08G359900, Glyma.03G168100, Glyma.06G196200, Glyma.15G164900, Glyma.09G018800, Glyma.08G119200, Glyma.08G320100, Glyma.01G044100, Glyma.01G199700, Glyma.01G074800, Glyma.19G017100,
Glyma.14G115100, Glyma.09G241400, Glyma.08G301700, Glyma.18G012400, Glyma.07G136900, Glyma.12G018400, Glyma.13G148800, Glyma.04G060700, Glyma.16G107800, Glyma.12G229800, Glyma.07G193800, Glyma.02G177600, Glyma.19G197500, Glyma.06G059300, Glyma.07G173600, Glyma.17G088100, Glyma.02G067500, Glyma.20G225400, Glyma.11G006700, Glyma.05G067900, Glyma.06G053800, Glyma.10G123800, Glyma.03G088300, Glyma.08G366100, Glyma.04G225700,
Glyma.13G126100, Glyma.18G152600, Glyma.13G149100, Glyma.04G017200, Glyma.04G185100, Glyma.01G167100, Glyma.15G124900, Glyma.15G029900, Glyma.10G230500, Glyma.10G234700, Glyma.10G217400, Glyma.15G231100, Glyma.08G297400, Glyma.12G100500, Glyma.19G100100, Glyma.01G098300, Glyma.08G049900, Glyma.09G014000, Glyma.20G166900, Glyma.02G016300, Glyma.19G175200, Glyma.15G206200, Glyma.05G178400, Glyma.17G031100, Glyma.10G003600,
Glyma.07G036000, Glyma.02G078600, Glyma.11G230300, Glyma.17G145300, Glyma.10G074300, Glyma.14G177800, Glyma.06G017600, Glyma.02G163600, Glyma.02G127000, Glyma.14G008600, Glyma.05G077200, Glyma.09G197700, Glyma.01G178100, Glyma.08G123300, Glyma.11G175500, Glyma.15G086800, Glyma.13G305800, Glyma.06G186300, Glyma.18G039700, Glyma.18G287200, Glyma.09G061600, Glyma.13G053900, Glyma.13G133000, Glyma.03G042700, Glyma.19G131700,
Glyma.14G086500, Glyma.18G219700, Glyma.18G245500, Glyma.12G012000, Glyma.01G115300, Glyma.11G070700, Glyma.14G082100, Glyma.05G219100, Glyma.03G220900, Glyma.10G026400, Glyma.07G066300, Glyma.13G326000, Glyma.18G233500, Glyma.14G009100, Glyma.08G064200, Glyma.09G194400, Glyma.16G095800, Glyma.05G052400, Glyma.08G245700, Glyma.13G043600, Glyma.12G007500, Glyma.08G367100, Glyma.20G193500, Glyma.02G225200, Glyma.20G219700,
Glyma.06G055900, Glyma.19G114500, Glyma.09G254800, Glyma.10G121000, Glyma.12G140300, Glyma.01G144100, Glyma.08G342200, Glyma.01G091400, Glyma.15G003200, Glyma.10G046900, Glyma.15G171300, Glyma.08G294500, Glyma.20G171900, Glyma.06G066100, Glyma.13G248400, Glyma.20G207300, Glyma.14G199800, Glyma.16G101300, Glyma.19G142300, Glyma.10G082700, Glyma.07G213200, Glyma.07G074100, Glyma.19G107200, Glyma.01G123800, Glyma.05G089200,
Glyma.16G072600, Glyma.05G215900, Glyma.09G266900, Glyma.16G061700, Glyma.18G174800, Glyma.04G195300, Glyma.10G230600, Glyma.12G127500, Glyma.11G198400, Glyma.06G158900, Glyma.19G014300, Glyma.04G191400, Glyma.07G050100, Glyma.08G062800, Glyma.18G296200, Glyma.19G212800, Glyma.03G154600, Glyma.09G081200, Glyma.10G093600, Glyma.07G123000, Glyma.14G184100, Glyma.09G182100, Glyma.17G028900, Glyma.18G191600, Glyma.14G026700,
Glyma.08G154100, Glyma.14G198400, Glyma.02G168000, Glyma.06G118600, Glyma.11G091000, Glyma.15G258400, Glyma.02G204800, Glyma.01G176800, Glyma.07G005700, Glyma.13G349300, Glyma.10G271200, Glyma.11G185900, Glyma.08G059800, Glyma.20G043400, Glyma.04G108900, Glyma.16G171300, Glyma.18G034100, Glyma.03G204500, Glyma.14G045100, Glyma.04G130700, Glyma.13G133100, Glyma.10G182400, Glyma.20G067200, Glyma.14G018800, Glyma.18G111700,
Glyma.07G068900, Glyma.09G116300, Glyma.16G040600, Glyma.06G203600, Glyma.12G209600, Glyma.15G138100, Glyma.11G149500, Glyma.12G117800, Glyma.10G003200, Glyma.09G061900, Glyma.16G033600, Glyma.17G196300, Glyma.01G189200, Glyma.05G216300, Glyma.09G090200, Glyma.11G127400, Glyma.11G053000, Glyma.18G061900, Glyma.05G246200, Glyma.U001700, Glyma.03G055600, Glyma.07G044100, Glyma.18G046600, Glyma.06G186500, Glyma.18G190900,
Glyma.07G027900, Glyma.04G057600, Glyma.09G056500, Glyma.10G026600, Glyma.17G072400, Glyma.16G050600, Glyma.12G205600, Glyma.18G061600, Glyma.02G311900, Glyma.09G035300, Glyma.11G033700, Glyma.16G081800, Glyma.10G073500, Glyma.02G252600, Glyma.08G026800, Glyma.09G148300, Glyma.01G004800, Glyma.11G177000, Glyma.06G200500, Glyma.07G262400, Glyma.09G208500, Glyma.14G190700, Glyma.03G111100, Glyma.02G111000, Glyma.04G213900,
Glyma.12G032400, Glyma.05G032800, Glyma.03G007100, Glyma.17G054600, Glyma.07G089800, Glyma.08G142600, Glyma.20G126100, Glyma.04G214300, Glyma.16G065700, Glyma.07G220300, Glyma.13G265300, Glyma.13G185600, Glyma.13G072200, Glyma.06G098100, Glyma.10G137800, Glyma.16G141100, Glyma.02G152900, Glyma.10G025600, Glyma.02G077000, Glyma.03G241700, Glyma.06G151400, Glyma.05G071100, Glyma.06G261200, Glyma.05G115600, Glyma.14G214200,
Glyma.08G094400, Glyma.11G202700, Glyma.15G067700, Glyma.11G127300, Glyma.10G134500, Glyma.09G030800
